A KEGG organism pathway
Organism: Thiothrix lacustris (Prokaryotes > Bacteria > other Gammaproteobacteria > Thiothrix)
Projected from a reference pathway through KEGG orthologs, so not all of it need apply to this organism.

Genes:
* RCF98_10595: TolC family outer membrane protein [K12340]
* RCF98_05625: YscO family type III secretion system apparatus protein [K04056]
* sctJ (RCF98_05545): type III secretion inner membrane ring lipoprotein SctJ [K03222]
* sctR (RCF98_05590): type III secretion system export apparatus subunit SctR [K03226]
* sctS (RCF98_05595): type III secretion system export apparatus subunit SctS [K03227]
* sctT (RCF98_05600): type III secretion system export apparatus subunit SctT [K03228]
* RCF98_05605: EscU/YscU/HrcU family type III secretion system export apparatus switch protein [K03229]
* sctV (RCF98_05615): type III secretion system export apparatus subunit SctV [K03230]
* sctN (RCF98_05620): type III secretion system ATPase SctN [K03224; EC 7.4.2.8]
* sctQ (RCF98_05585): type III secretion system cytoplasmic ring protein SctQ [K03225]
* sctL (RCF98_05630): type III secretion system stator protein SctL [K03223]
* gspD (RCF98_02125): type II secretion system secretin GspD [K02453]
* gspD (RCF98_11950): type II secretion system secretin GspD [K02453]
* gspC (RCF98_09130): type II secretion system protein GspC [K02452]
* gspF (RCF98_02135): type II secretion system inner membrane protein GspF [K02455]
* RCF98_12595: type II secretion system F family protein [K02455]
* gspG (RCF98_11655): type II secretion system major pseudopilin GspG [K02456]
* gspG (RCF98_12600): type II secretion system major pseudopilin GspG [K02456]
* gspH (RCF98_11660): type II secretion system minor pseudopilin GspH [K02457]
* RCF98_12605: GspH/FimT family protein [K02457]
* gspI (RCF98_11665): type II secretion system minor pseudopilin GspI [K02458]
* RCF98_12610: prepilin-type N-terminal cleavage/methylation domain-containing protein [K02458]
* gspJ (RCF98_11670): type II secretion system minor pseudopilin GspJ [K02459]
* RCF98_12615: prepilin-type N-terminal cleavage/methylation domain-containing protein [K02459]
* gspK (RCF98_11545): type II secretion system minor pseudopilin GspK [K02460]
* RCF98_12620: type II secretion system protein GspK [K02460]
* gspL (RCF98_11540): type II secretion system protein GspL [K02461]
* RCF98_11935: PilN domain-containing protein [K02461]
* RCF98_11535: type II secretion system protein M [K02462]
* gspM (RCF98_11940): type II secretion system protein GspM [K02462]
* gspE (RCF98_02130): type II secretion system ATPase GspE [K02454; EC 7.4.2.8]
* gspE (RCF98_12590): type II secretion system ATPase GspE [K02454; EC 7.4.2.8]
* secD (RCF98_16860): protein translocase subunit SecD [K03072]
* secF (RCF98_16855): protein translocase subunit SecF [K03074]
* secE (RCF98_12260): preprotein translocase subunit SecE [K03073]
* secG (RCF98_13500): preprotein translocase subunit SecG [K03075]
* secY (RCF98_12425): preprotein translocase subunit SecY [K03076]
* yajC (RCF98_16865): preprotein translocase subunit YajC [K03210]
* yidC (RCF98_08780): membrane protein insertase YidC [K03217]
* secA (RCF98_12965): preprotein translocase subunit SecA [K03070; EC 7.4.2.8]
* ftsY (RCF98_06015): signal recognition particle-docking protein FtsY [K03110]
* secB (RCF98_10285): protein-export chaperone SecB [K03071]
* ffh (RCF98_13005): signal recognition particle protein [K03106; EC 3.6.5.4]
* tatA (RCF98_07310): twin-arginine translocase TatA/TatE family subunit [K03116]
* tatB (RCF98_07315): Sec-independent protein translocase protein TatB [K03117]
* tatC (RCF98_07320): twin-arginine translocase subunit TatC [K03118]

The pathway described above: Bacterial secretion system - Thiothrix lacustris
KEGG pathway tlc03070
Class: Environmental Information Processing > Membrane transport

Gram-negative bacteria secrete a wide range of proteins whose functions include biogenesis of organelles, such as pilli and flagella, nutrient acquisition, virulence, and efflux of drugs and other toxins. Six distinct secretion systems have been shown to mediate protein export through the inner and outer membranes of Gram-negative bacteria. These pathways are highly conserved throughout the Gram-negative bacterial species. In Gram-positive bacteria, secreted proteins are commonly translocated across the single membrane by the Sec pathway or the two-arginine (Tat) pathway.
